Glycine biosynthesis in [Bacillus] selenitireducens MLS10

Class: Amino-acid biosynthesis. Proteins placed by automatic annotation (unreviewed entries).

Sub-pathway: glycine from L-serine
Step 1 of 1: glycine hydroxymethyltransferase (EC 2.1.2.1). Genes: glyA (Bsel_3163, D6Y0S7)
  (6R)-5,10-methylene-5,6,7,8-tetrahydrofolate + glycine + H2O = (6S)-5,6,7,8-tetrahydrofolate + L-serine [RHEA:15481]
